Organism: Pogona vitticeps. Proteins placed by automatic annotation (unreviewed entries).

Member: 3-demethylubiquinol 3-O-methyltransferase (EC 2.1.1.64); polyprenyldihydroxybenzoate methyltransferase (EC 2.1.1.114). Genes: COQ3 (A0A6J0SRV9)
  a 3-demethylubiquinol + S-adenosyl-L-methionine = a ubiquinol + S-adenosyl-L-homocysteine + H(+) [RHEA:44380]
  a 3-demethylubiquinone + S-adenosyl-L-methionine = a ubiquinone + S-adenosyl-L-homocysteine [RHEA:81215]
  a 3,4-dihydroxy-5-(all-trans-polyprenyl)benzoate + S-adenosyl-L-methionine = a 4-hydroxy-3-methoxy-5-(all-trans-polyprenyl)benzoate + S-adenosyl-L-homocysteine + H(+) [RHEA:44452]
Member: 4-hydroxybenzoate polyprenyltransferase (EC 2.5.1.39). Genes: COQ2 (A0A6J0U9H1)
  an all-trans-polyprenyl diphosphate + 4-hydroxybenzoate = a 4-hydroxy-3-(all-trans-polyprenyl)benzoate + diphosphate [RHEA:44504]
Member: 4-hydroxybenzoate polyprenyltransferase (EC 2.5.1.39). Genes: UBIAD1 (A0A6J0SN84)
  all-trans-decaprenyl diphosphate + 4-hydroxybenzoate = 4-hydroxy-3-(all-trans-decaprenyl)benzoate + diphosphate [RHEA:44564]
  menadiol + (2E,6E,10E)-geranylgeranyl diphosphate = menaquinol-4 + diphosphate [RHEA:74083]
Member: 3-demethoxyubiquinol 3-hydroxylase (EC 1.14.99.60). Genes: COQ7 (A0A6J0UDE4)
  a 5-methoxy-2-methyl-3-(all-trans-polyprenyl)benzene-1,4-diol + AH2 + O2 = a 3-demethylubiquinol + A + H2O [RHEA:50908]
Member: 2-methoxy-6-polyprenylphenol 4-hydroxylase (EC 1.14.15.46); 4-hydroxy-3-polyprenylbenzoate 5-hydroxylase (EC 1.14.15.45). Genes: COQ6 (A0A6J0UQC2)
  a 2-methoxy-6-(all-trans-polyprenyl)phenol + 2 reduced [2Fe-2S]-[ferredoxin] + O2 + 2 H(+) = a 2-methoxy-6-(all-trans-polyprenyl)benzene-1,4-diol + 2 oxidized [2Fe-2S]-[ferredoxin] + H2O [RHEA:81183]
  a 4-hydroxy-3-(all-trans-polyprenyl)benzoate + 2 reduced [2Fe-2S]-[ferredoxin] + O2 + 2 H(+) = a 3,4-dihydroxy-5-(all-trans-polyprenyl)benzoate + 2 oxidized [2Fe-2S]-[ferredoxin] + H2O [RHEA:81195]
Other members. Genes: COQ9 (A0A6J0U2I2), COQ8A (A0A6J0UWB3)

Pathway: ubiquinone biosynthesis (cofactor biosynthesis) in Pogona vitticeps.
